L-proline degradation into L-glutamate in Psilocybe cyanescens

Class: Amino-acid degradation. Proteins placed by automatic annotation (unreviewed entries).

Sub-pathway: L-glutamate from L-proline
Step 2 of 2: L-glutamate gamma-semialdehyde dehydrogenase (EC 1.2.1.88). Genes: CVT25_003906 (A0A409XPR6)
  L-glutamate 5-semialdehyde + NAD(+) + H2O = L-glutamate + NADH + 2 H(+) [RHEA:30235]
